L-homocysteine biosynthesis in Aspergillus avenaceus

Class: Amino-acid biosynthesis. Proteins placed by automatic annotation (unreviewed entries).

Sub-pathway: L-homocysteine from S-adenosyl-L-homocysteine
Step 1 of 1: adenosylhomocysteinase (EC 3.13.2.1). Genes: BDV25DRAFT_142787 (A0A5N6TMR4)
  S-adenosyl-L-homocysteine + H2O = L-homocysteine + adenosine [RHEA:21708]
